# Photosynthesis > photophosphorylation > cytochrome b6/f complex > assembly > CCS cytochrome f/c6 maturation system (system II) > assembly factor (Ccs1/CcsB)

Organism: Chenopodium quinoa
Source: MapMan bin assignment (MapMan store resource 546)

Genes assigned to this bin (3):
- aur62016700-ra
- aur62026246-ra
- aur62011361-ra

Identifier: 1.1.2.9.2.2
Parent bin: Photosynthesis > photophosphorylation > cytochrome b6/f complex > assembly > CCS cytochrome f/c6 maturation system (system II)
